Chorismate biosynthesis in Penicillium digitatum PHI26

Class: Metabolic intermediate biosynthesis. Proteins placed by automatic annotation (unreviewed entries).

Sub-pathway: chorismate from D-erythrose 4-phosphate and phosphoenolpyruvate
Step 1 of 7: 3-deoxy-7-phosphoheptulonate synthase (EC 2.5.1.54). Genes: PDIG_63620 (K9FIY2)
  D-erythrose 4-phosphate + phosphoenolpyruvate + H2O = 7-phospho-2-dehydro-3-deoxy-D-arabino-heptonate + phosphate [RHEA:14717]
Step 6 of 7: 3-phosphoshikimate 1-carboxyvinyltransferase (EC 2.5.1.19); 3-dehydroquinate synthase (EC 4.2.3.4); 3-dehydroquinate dehydratase (EC 4.2.1.10); shikimate dehydrogenase (NADP(+)) (EC 1.1.1.25); shikimate kinase (EC 2.7.1.71). Genes: PDIG_57860 (K9FKJ7)
  3-phosphoshikimate + phosphoenolpyruvate = 5-O-(1-carboxyvinyl)-3-phosphoshikimate + phosphate [RHEA:21256]
  7-phospho-2-dehydro-3-deoxy-D-arabino-heptonate = 3-dehydroquinate + phosphate [RHEA:21968]
  3-dehydroquinate = 3-dehydroshikimate + H2O [RHEA:21096]
  shikimate + NADP(+) = 3-dehydroshikimate + NADPH + H(+) [RHEA:17737]
  shikimate + ATP = 3-phosphoshikimate + ADP + H(+) [RHEA:13121]
Step 7 of 7: chorismate synthase (EC 4.2.3.5). Genes: PDIG_59400 (K9FJZ9)
  5-O-(1-carboxyvinyl)-3-phosphoshikimate = chorismate + phosphate [RHEA:21020]
